Organism: Arabidopsis halleri
Source: PlantRegMap
Method: promoter scan with the factor's binding motif, no further support

Genes with the motif in their promoter (226):
Araha.0064s0001, Araha.0238s0003, Araha.0391s0017, Araha.0395s0008, Araha.0395s0009, Araha.0443s0007, Araha.0513s0004, Araha.0525s0001, Araha.0550s0016, Araha.0656s0017, Araha.0709s0002, Araha.0764s0008, Araha.0764s0009, Araha.0773s0003, Araha.0948s0001, Araha.0948s0002, Araha.0971s0006, Araha.0971s0007, Araha.10017s0003, Araha.10097s0001, Araha.10390s0002, Araha.10425s0001, Araha.10517s0002, Araha.10584s0003, Araha.1071s0001,
Araha.10766s0008, Araha.10772s0006, Araha.1084s0040, Araha.1084s0041, Araha.1118s0003, Araha.11325s0007, Araha.11377s0002, Araha.11452s0004, Araha.11658s0006, Araha.11664s0007, Araha.11756s0276, Araha.11756s0291, Araha.11756s0310, Araha.11756s0391, Araha.11756s0392, Araha.11825s0007, Araha.12043s0001, Araha.12263s0003, Araha.12295s0001, Araha.1240s0002, Araha.12494s0002, Araha.12798s0019, Araha.12937s0001, Araha.12937s0002, Araha.13048s0006,
Araha.1304s0013, Araha.1323s0015, Araha.13428s0002, Araha.13455s0001, Araha.13516s0009, Araha.13567s0005, Araha.13904s0001, Araha.14261s0001, Araha.14402s0006, Araha.14524s0008, Araha.14819s0003, Araha.1482s0005, Araha.14898s0003, Araha.1514s0005, Araha.1540s0002, Araha.1541s0003, Araha.15805s0003, Araha.1589s0002, Araha.1614s0003, Araha.1644s0005, Araha.1658s0002, Araha.17267s0002, Araha.17303s0002, Araha.1811s0001, Araha.18229s0002,
Araha.18229s0003, Araha.18276s0002, Araha.18444s0004, Araha.18444s0008, Araha.18459s0022, Araha.18545s0005, Araha.18658s0002, Araha.18890s0004, Araha.18894s0010, Araha.19205s0003, Araha.19926s0004, Araha.20369s0002, Araha.20713s0004, Araha.2132s0002, Araha.2138s0004, Araha.2148s0003, Araha.21597s0001, Araha.21700s0001, Araha.22300s0002, Araha.22650s0007, Araha.22723s0001, Araha.22749s0002, Araha.22749s0003, Araha.22753s0002, Araha.2310s0008,
Araha.2310s0009, Araha.23250s0002, Araha.23334s0008, Araha.23419s0001, Araha.23593s0001, Araha.2403s0001, Araha.2415s0005, Araha.24650s0006, Araha.2471s0018, Araha.24912s0001, Araha.24955s0001, Araha.25042s0001, Araha.2506s0001, Araha.25089s0009, Araha.25327s0005, Araha.25593s0001, Araha.25827s0003, Araha.25874s0001, Araha.2596s0001, Araha.26208s0002, Araha.2637s0013, Araha.2699s0014, Araha.27417s0001, Araha.2755s0005, Araha.2760s0002,
Araha.27825s0002, Araha.2792s0005, Araha.28272s0006, Araha.2866s0004, Araha.2867s0002, Araha.28706s0002, Araha.28802s0002, Araha.2888s0002, Araha.2901s0001, Araha.29448s0001, Araha.29546s0005, Araha.30133s0003, Araha.30488s0001, Araha.30488s0002, Araha.30795s0001, Araha.3093s0019, Araha.3111s0008, Araha.3199s0012, Araha.3205s0025, Araha.32569s0001, Araha.32701s0003, Araha.32703s0002, Araha.33366s0005, Araha.3367s0002, Araha.3417s0001,
Araha.3440s0001, Araha.35014s0001, Araha.35465s0002, Araha.35944s0002, Araha.37462s0002, Araha.37947s0008, Araha.37983s0002, Araha.38043s0002, Araha.3806s0005, Araha.3842s0004, Araha.38723s0001, Araha.39595s0003, Araha.3974s0006, Araha.40130s0001, Araha.40600s0003, Araha.4197s0022, Araha.4229s0015, Araha.4260s0002, Araha.42842s0002, Araha.43003s0004, Araha.44066s0001, Araha.44080s0002, Araha.4429s0005, Araha.4538s0014, Araha.46391s0001,
Araha.4753s0003, Araha.4802s0004, Araha.4820s0004, Araha.4881s0011, Araha.4954s0001, Araha.5184s0004, Araha.51944s0001, Araha.52188s0001, Araha.5271s0005, Araha.5318s0003, Araha.5318s0011, Araha.5353s0001, Araha.5421s0006, Araha.5421s0010, Araha.54322s0002, Araha.5436s0001, Araha.54570s0001, Araha.56367s0003, Araha.57029s0002, Araha.57029s0003, Araha.5821s0008, Araha.5826s0009, Araha.5904s0006, Araha.5929s0001, Araha.6115s0002,
Araha.6120s0005, Araha.6174s0010, Araha.61868s0001, Araha.6332s0002, Araha.64955s0001, Araha.6551s0004, Araha.65638s0001, Araha.6761s0008, Araha.7166s0006, Araha.7188s0009, Araha.7206s0003, Araha.72070s0001, Araha.7838s0001, Araha.7955s0013, Araha.7955s0017, Araha.7998s0002, Araha.8056s0002, Araha.8056s0003, Araha.8074s0003, Araha.8309s0002, Araha.8830s0007, Araha.9285s0001, Araha.9375s0002, Araha.9569s0005, Araha.9776s0004,
Araha.9776s0005

Regulon: Araha.4996s0018 targets
